A KEGG organism pathway
Organism: Sorangium sp. So ce836 (Prokaryotes > Bacteria > Myxococcota > Sorangium)
Genes are placed on KEGG's reference pathway by orthology. The organism may not use every step.
Only part of this genome's gene assignments is listed here.

Genes:
* NQZ70_08126: hypothetical protein [K01201; EC 3.2.1.45]
* chb (NQZ70_03386): hexosaminidase [K12373; EC 3.2.1.52]

The pathway described above: Other glycan degradation - Sorangium sp. So ce836
KEGG pathway sorg00511
Class: Metabolism > Glycan biosynthesis and metabolism
